MapMan bin: Carbohydrate metabolism > nucleotide sugar biosynthesis > nucleotide rhamnose biosynthesis
Species: Oryza alta
Database: MapMan bin assignment (PLAZA 5.0)
Identifier: 3.13.6
Parent bin: Carbohydrate metabolism > nucleotide sugar biosynthesis
Child terms with annotated genes: Carbohydrate metabolism > nucleotide sugar biosynthesis > nucleotide rhamnose biosynthesis > UDP-L-rhamnose synthase (RHM) (4); Carbohydrate metabolism > nucleotide sugar biosynthesis > nucleotide rhamnose biosynthesis > dTDP-rhamnose synthase (NRS-ER) (2)

Carbohydrate metabolism > nucleotide sugar biosynthesis > nucleotide rhamnose biosynthesis > UDP-L-rhamnose synthase (RHM) (4):
GWHGAZTO001799, GWHGAZTO023361, GWHGAZTO069044, GWHGAZTO082254

Carbohydrate metabolism > nucleotide sugar biosynthesis > nucleotide rhamnose biosynthesis > dTDP-rhamnose synthase (NRS-ER) (2):
GWHGAZTO071743, GWHGAZTO020087
